ORGLA09G0128800 targets
Oryza glaberrima, PlantRegMap

Genes with the motif in their promoter (614):
ORGLA10G0115800, ORGLA03G0273700, ORGLA10G0049400, ORGLA04G0161500, ORGLA02G0356400, EPlOGLG00000020780, ORGLA11G0161000, EPlOGLG00000022895, EPlOGLG00000029960, EPlOGLG00000024565, EPlOGLG00000040325, ORGLA07G0006100, ORGLA12G0127700, EPlOGLG00000027945, ORGLA01G0407900, ORGLA08G0210800, EPlOGLG00000038568, ORGLA04G0159800, ORGLA02G0013400, EPlOGLG00000031646, ORGLA07G0136700, EPlOGLG00000035058, ORGLA02G0322100, ORGLA08G0216600, EPlOGLG00000019688,
ORGLA12G0062100, ORGLA10G0085000, ORGLA03G0199700, EPlOGLG00000005398, EPlOGLG00000004678, EPlOGLG00000033642, EPlOGLG00000005393, EPlOGLG00000003445, ORGLA04G0142500, EPlOGLG00000008605, ORGLA02G0018200, EPlOGLG00000012010, EPlOGLG00000016483, EPlOGLG00000035054, ORGLA12G0122800, EPlOGLG00000015330, EPlOGLG00000019914, EPlOGLG00000024594, EPlOGLG00000022538, EPlOGLG00000005844, EPlOGLG00000031512, ORGLA02G0127600, ORGLA11G0088000, EPlOGLG00000007505, EPlOGLG00000024466,
EPlOGLG00000039152, EPlOGLG00000005969, EPlOGLG00000011942, ORGLA09G0098700, ORGLA07G0076000, EPlOGLG00000031273, EPlOGLG00000028657, ORGLA08G0140800, EPlOGLG00000000892, EPlOGLG00000037272, EPlOGLG00000035029, ORGLA06G0162100, EPlOGLG00000020289, ORGLA10G0000200, ORGLA02G0161900, ORGLA07G0052000, EPlOGLG00000004242, EPlOGLG00000031482, ORGLA02G0037600, ORGLA12G0044400, ORGLA01G0065700, EPlOGLG00000015511, ORGLA06G0043400, EPlOGLG00000023043, EPlOGLG00000039600,
EPlOGLG00000011392, ORGLA01G0236600, EPlOGLG00000012636, ORGLA01G0123300, ORGLA06G0125900, ORGLA01G0008500, EPlOGLG00000028513, EPlOGLG00000035043, ORGLA06G0223400, ORGLA11G0118400, ORGLA07G0085400, ORGLA03G0272300, ORGLA10G0146700, EPlOGLG00000023639, EPlOGLG00000005489, ORGLA08G0071900, EPlOGLG00000029895, ORGLA07G0169200, EPlOGLG00000032664, ORGLA10G0020000, EPlOGLG00000012022, ORGLA12G0158200, ORGLA03G0364800, ORGLA02G0146100, EPlOGLG00000010450,
EPlOGLG00000002227, ORGLA02G0354700, EPlOGLG00000012768, EPlOGLG00000027049, ORGLA09G0002900, EPlOGLG00000030424, ORGLA07G0179600, EPlOGLG00000039852, EPlOGLG00000002355, ORGLA12G0182300, ORGLA01G0118200, ORGLA05G0071800, EPlOGLG00000013032, EPlOGLG00000032789, ORGLA08G0037700, ORGLA01G0340600, ORGLA01G0324400, ORGLA06G0080600, ORGLA08G0034500, ORGLA04G0022300, EPlOGLG00000007630, EPlOGLG00000014156, EPlOGLG00000025925, ORGLA02G0356700, EPlOGLG00000026880,
ORGLA08G0127800, EPlOGLG00000010180, ORGLA05G0076900, ORGLA06G0121700, ORGLA09G0184000, ORGLA07G0036500, EPlOGLG00000008073, EPlOGLG00000002239, EPlOGLG00000032283, EPlOGLG00000033634, EPlOGLG00000007968, ORGLA10G0012600, ORGLA08G0121300, EPlOGLG00000019613, ORGLA02G0286500, EPlOGLG00000029676, ORGLA02G0139900, ORGLA01G0056400, EPlOGLG00000034717, EPlOGLG00000002338, ORGLA08G0143700, ORGLA12G0069500, EPlOGLG00000018028, ORGLA01G0175700, EPlOGLG00000005331,
ORGLA11G0140200, EPlOGLG00000009140, EPlOGLG00000037263, EPlOGLG00000027212, ORGLA01G0363200, ORGLA01G0181800, EPlOGLG00000021984, ORGLA03G0273800, ORGLA08G0020600, ORGLA09G0027000, ORGLA05G0010800, ORGLA04G0098800, ORGLA05G0178700, EPlOGLG00000029018, ORGLA07G0258600, EPlOGLG00000034705, EPlOGLG00000000962, EPlOGLG00000028456, ORGLA06G0231800, EPlOGLG00000009158, EPlOGLG00000024990, EPlOGLG00000004521, EPlOGLG00000029850, ORGLA02G0336300, EPlOGLG00000012949,
ORGLA06G0237900, ORGLA05G0209400, EPlOGLG00000033594, EPlOGLG00000039503, ORGLA03G0028300, EPlOGLG00000021987, ORGLA09G0114600, ORGLA12G0013100, EPlOGLG00000008692, EPlOGLG00000004646, EPlOGLG00000004648, ORGLA03G0115500, ORGLA05G0069600, EPlOGLG00000029486, ORGLA03G0013500, ORGLA01G0264800, EPlOGLG00000015917, EPlOGLG00000002331, EPlOGLG00000019085, EPlOGLG00000021510, EPlOGLG00000011871, ORGLA03G0270300, EPlOGLG00000005481, ORGLA03G0356400, ORGLA07G0095200,
ORGLA07G0109900, EPlOGLG00000034649, ORGLA02G0059900, EPlOGLG00000002235, ORGLA07G0032900, EPlOGLG00000001257, EPlOGLG00000002739, EPlOGLG00000040831, EPlOGLG00000011853, ORGLA11G0061200, EPlOGLG00000009463, ORGLA12G0205300, EPlOGLG00000037031, EPlOGLG00000039409, ORGLA11G0028000, ORGLA04G0197300, ORGLA12G0002600, ORGLA02G0293900, ORGLA08G0214600, EPlOGLG00000039407, EPlOGLG00000033595, EPlOGLG00000002441, EPlOGLG00000021983, ORGLA03G0034500, ORGLA03G0335700,
EPlOGLG00000012568, ORGLA07G0177400, ORGLA03G0203500, EPlOGLG00000040060, ORGLA01G0360700, EPlOGLG00000027944, EPlOGLG00000011069, ORGLA04G0146900, EPlOGLG00000002411, ORGLA11G0143100, ORGLA08G0078700, EPlOGLG00000019835, ORGLA08G0029500, ORGLA08G0220500, ORGLA09G0007100, EPlOGLG00000027139, ORGLA12G0098000, ORGLA10G0084500, ORGLA03G0159800, ORGLA05G0049500, EPlOGLG00000006832, EPlOGLG00000030527, EPlOGLG00000032293, EPlOGLG00000021985, EPlOGLG00000007160,
EPlOGLG00000025836, EPlOGLG00000032358, EPlOGLG00000035037, ORGLA08G0013800, EPlOGLG00000020206, EPlOGLG00000002098, EPlOGLG00000034244, ORGLA06G0186200, ORGLA10G0140400, ORGLA11G0070300, ORGLA09G0176000, EPlOGLG00000001744, ORGLA05G0057900, ORGLA02G0223200, ORGLA04G0079100, ORGLA07G0001300, ORGLA07G0097100, EPlOGLG00000035011, EPlOGLG00000040090, EPlOGLG00000037101, ORGLA01G0232400, EPlOGLG00000024912, EPlOGLG00000022692, ORGLA09G0074200, ORGLA05G0200300,
EPlOGLG00000017756, EPlOGLG00000020021, ORGLA11G0011300, ORGLA04G0071400, ORGLA07G0208900, EPlOGLG00000011247, ORGLA05G0176700, EPlOGLG00000017223, EPlOGLG00000025178, EPlOGLG00000023752, EPlOGLG00000018714, EPlOGLG00000022791, EPlOGLG00000033708, ORGLA03G0019800, EPlOGLG00000033939, ORGLA07G0219000, EPlOGLG00000020744, EPlOGLG00000008528, ORGLA02G0014700, ORGLA01G0172000, ORGLA11G0156800, ORGLA03G0376800, EPlOGLG00000001393, ORGLA01G0381100, EPlOGLG00000036950,
EPlOGLG00000007789, ORGLA04G0213500, ORGLA09G0040100, ORGLA12G0085200, EPlOGLG00000003335, EPlOGLG00000026425, EPlOGLG00000022661, EPlOGLG00000009299, ORGLA11G0120500, EPlOGLG00000024290, ORGLA12G0156100, ORGLA01G0319700, ORGLA07G0005100, EPlOGLG00000002808, ORGLA01G0206300, EPlOGLG00000034987, EPlOGLG00000032861, EPlOGLG00000001014, ORGLA05G0028800, ORGLA01G0206100, EPlOGLG00000025203, ORGLA04G0057200, ORGLA02G0086600, ORGLA08G0213000, EPlOGLG00000005137,
EPlOGLG00000034166, EPlOGLG00000014329, ORGLA02G0266700, EPlOGLG00000029623, ORGLA01G0175900, EPlOGLG00000029291, EPlOGLG00000035036, ORGLA01G0252500, ORGLA03G0040700, EPlOGLG00000005238, EPlOGLG00000016210, ORGLA08G0082700, ORGLA02G0286400, ORGLA06G0166500, ORGLA07G0139600, ORGLA12G0134700, ORGLA04G0005900, ORGLA11G0203200, EPlOGLG00000038725, EPlOGLG00000004956, EPlOGLG00000033207, ORGLA06G0048900, EPlOGLG00000025406, EPlOGLG00000032025, ORGLA01G0145000,
ORGLA02G0127500, EPlOGLG00000009971, ORGLA09G0157700, EPlOGLG00000015552, ORGLA09G0046500, ORGLA06G0107900, EPlOGLG00000035590, EPlOGLG00000002996, ORGLA02G0235600, EPlOGLG00000030043, ORGLA03G0317200, EPlOGLG00000005601, EPlOGLG00000002514, ORGLA10G0043500, EPlOGLG00000025375, EPlOGLG00000026952, EPlOGLG00000010218, ORGLA01G0329900, ORGLA08G0218200, ORGLA03G0344800, ORGLA08G0076600, ORGLA07G0144400, EPlOGLG00000036582, ORGLA10G0045200, EPlOGLG00000034734,
ORGLA02G0117600, EPlOGLG00000031222, ORGLA08G0235100, EPlOGLG00000031822, ORGLA12G0191000, ORGLA06G0091900, ORGLA05G0093600, ORGLA02G0198900, EPlOGLG00000038828, EPlOGLG00000006439, EPlOGLG00000007923, ORGLA05G0138300, EPlOGLG00000020807, ORGLA03G0202700, ORGLA09G0019600, ORGLA03G0178800, EPlOGLG00000002231, EPlOGLG00000031209, ORGLA03G0313900, ORGLA12G0170500, ORGLA07G0147900, EPlOGLG00000017193, ORGLA02G0268400, EPlOGLG00000015356, ORGLA04G0193500,
EPlOGLG00000012704, ORGLA10G0070200, ORGLA06G0086100, ORGLA01G0340400, ORGLA01G0252900, ORGLA07G0177100, ORGLA03G0114300, EPlOGLG00000019567, ORGLA05G0199000, EPlOGLG00000016623, EPlOGLG00000020303, ORGLA03G0184300, EPlOGLG00000005438, ORGLA04G0092800, ORGLA01G0002900, EPlOGLG00000005449, EPlOGLG00000008362, ORGLA11G0005500, EPlOGLG00000029622, EPlOGLG00000039408, EPlOGLG00000001825, EPlOGLG00000015161, ORGLA09G0094800, EPlOGLG00000013433, EPlOGLG00000035088,
ORGLA02G0119200, ORGLA02G0117700, ORGLA01G0407100, ORGLA12G0144500, ORGLA05G0096600, ORGLA10G0127100, EPlOGLG00000022493, ORGLA10G0123300, EPlOGLG00000026896, ORGLA11G0220200, EPlOGLG00000023072, ORGLA11G0070000, ORGLA11G0081200, ORGLA03G0296100, EPlOGLG00000028111, EPlOGLG00000026890, EPlOGLG00000038065, ORGLA03G0161800, EPlOGLG00000025907, EPlOGLG00000001398, ORGLA08G0177500, ORGLA06G0232500, ORGLA01G0315300, ORGLA02G0056000, EPlOGLG00000016126,
EPlOGLG00000023981, ORGLA02G0337200, EPlOGLG00000039898, EPlOGLG00000010068, ORGLA06G0053400, EPlOGLG00000008228, EPlOGLG00000030474, ORGLA01G0390000, ORGLA11G0222100, ORGLA03G0012500, ORGLA06G0274700, EPlOGLG00000017298, EPlOGLG00000009062, EPlOGLG00000008667, EPlOGLG00000019594, ORGLA04G0135800, ORGLA02G0325600, ORGLA02G0205800, EPlOGLG00000023804, EPlOGLG00000020085, EPlOGLG00000003698, ORGLA05G0246500, ORGLA03G0226000, EPlOGLG00000030703, EPlOGLG00000016284,
EPlOGLG00000012612, EPlOGLG00000012258, EPlOGLG00000023946, ORGLA03G0349400, ORGLA03G0370800, EPlOGLG00000029584, ORGLA05G0202500, ORGLA09G0067300, ORGLA01G0127800, EPlOGLG00000015025, EPlOGLG00000012378, EPlOGLG00000032125, ORGLA01G0255000, EPlOGLG00000024583, EPlOGLG00000020175, EPlOGLG00000003994, ORGLA01G0178100, ORGLA01G0308700, EPlOGLG00000017116, EPlOGLG00000006363, ORGLA08G0154000, ORGLA03G0213500, ORGLA04G0050700, ORGLA01G0062600, ORGLA02G0150600,
ORGLA10G0074400, ORGLA07G0209800, EPlOGLG00000001967, ORGLA06G0209000, ORGLA03G0210800, ORGLA08G0095700, EPlOGLG00000004817, EPlOGLG00000001154, ORGLA09G0094700, EPlOGLG00000012511, ORGLA06G0044000, EPlOGLG00000033379, EPlOGLG00000002230, ORGLA09G0034400, EPlOGLG00000002240, ORGLA11G0211100, ORGLA12G0161600, ORGLA10G0026200, EPlOGLG00000035019, EPlOGLG00000040993, ORGLA06G0214300, EPlOGLG00000005382, EPlOGLG00000018572, EPlOGLG00000004309, EPlOGLG00000008075,
EPlOGLG00000036436, ORGLA02G0061500, EPlOGLG00000037015, EPlOGLG00000019614, EPlOGLG00000036328, ORGLA08G0051900, EPlOGLG00000024870, EPlOGLG00000007496, ORGLA01G0054900, EPlOGLG00000036901, EPlOGLG00000040906, EPlOGLG00000018562, ORGLA06G0057400, ORGLA12G0034500, ORGLA08G0003500, ORGLA06G0280100, EPlOGLG00000036178, ORGLA06G0193500, EPlOGLG00000020791, EPlOGLG00000024711, EPlOGLG00000026547, EPlOGLG00000028480, EPlOGLG00000006862, ORGLA05G0121700, EPlOGLG00000016010,
EPlOGLG00000037283, EPlOGLG00000034576, ORGLA07G0047100, ORGLA07G0050500, ORGLA07G0209900, EPlOGLG00000020457, EPlOGLG00000024428, ORGLA02G0138800, ORGLA07G0202800, ORGLA09G0035200, EPlOGLG00000022748, ORGLA05G0213800, EPlOGLG00000036673, EPlOGLG00000011831, ORGLA06G0020300, EPlOGLG00000031787, ORGLA09G0078700, EPlOGLG00000004672, ORGLA09G0099200, ORGLA03G0004000, EPlOGLG00000027644, ORGLA03G0092100, ORGLA01G0015100, EPlOGLG00000015379, ORGLA05G0019500,
ORGLA06G0278000, EPlOGLG00000030542, EPlOGLG00000005793, EPlOGLG00000018994, ORGLA09G0130500, ORGLA11G0184900, ORGLA06G0184100, ORGLA01G0357900, ORGLA11G0218200, EPlOGLG00000001357, EPlOGLG00000013161, ORGLA08G0092200, EPlOGLG00000037458, ORGLA01G0028700, ORGLA10G0002000, ORGLA08G0044900, EPlOGLG00000029814, EPlOGLG00000016765, ORGLA03G0072000, ORGLA07G0177200, EPlOGLG00000007432, ORGLA10G0118800, EPlOGLG00000034295, ORGLA01G0336100, ORGLA08G0123500,
ORGLA06G0001200, ORGLA06G0074600, ORGLA06G0068000, EPlOGLG00000010899, ORGLA11G0203000, ORGLA03G0108500, ORGLA09G0021300, ORGLA03G0004600, EPlOGLG00000035039, EPlOGLG00000034084, ORGLA01G0331700, EPlOGLG00000033259, ORGLA02G0048500, ORGLA02G0109800
